One subsystem of AGORA2 Lachnospiraceae nov ERR1022431, a genome-scale metabolic model of Lachnospiraceae nov ERR1022431, version 2.01: 7 reactions and 7 genes.
Reactions are grouped by the subsystem they have in other AGORA2 strains.

1. Alanine glyoxylate aminotransferase (irreversible), EC 2.6.1.44
   L-alanine + glyoxylate -> Glycine + Pyruvate  (cytoplasm)
   Genes: ERR1022431.contigs.RAST.CDS.295 and unknown gene

2. Alanine Racemase, EC 5.1.1.1
   L-alanine <-> D-alanine  (cytoplasm)
   Genes: ERR1022431.contigs.RAST.CDS.3164

3. D-alanine--D-alanine ligase (EC 6.3.2.4)
   2 D-alanine + ATP -> ADP + D-Alanyl-D-alanine + proton + hydrogenphosphate  (cytoplasm)

4. Argininosuccinate Synthase, EC 6.3.4.5
   L-aspartate + ATP + L-citrulline -> AMP + N(omega)-(L-Arginino)succinate + proton + Diphosphate  (cytoplasm)
   Genes: ERR1022431.contigs.RAST.CDS.828

5. Argininosuccinate Lyase, EC 4.3.2.1
   N(omega)-(L-Arginino)succinate <-> L-arginine + Fumarate  (cytoplasm)
   Genes: ERR1022431.contigs.RAST.CDS.310

6. asparagine synthetase, EC 6.3.1.1
   L-aspartate + ATP + Ammonium -> AMP + L-asparagine + proton + Diphosphate  (cytoplasm)
   Genes: ERR1022431.contigs.RAST.CDS.535

7. Aspartate Transaminase, EC 2.6.1.1
   2-Oxoglutarate + L-aspartate <-> L-glutamate + Oxaloacetate  (cytoplasm)
   Genes: ERR1022431.contigs.RAST.CDS.1019 or ERR1022431.contigs.RAST.CDS.2088

Genes: ERR1022431.contigs.RAST.CDS.295, ERR1022431.contigs.RAST.CDS.3164, ERR1022431.contigs.RAST.CDS.310, ERR1022431.contigs.RAST.CDS.828, ERR1022431.contigs.RAST.CDS.535, ERR1022431.contigs.RAST.CDS.1019, ERR1022431.contigs.RAST.CDS.2088

Subsystem: Alanine and aspartate metabolism